Pathway: Porphyrin metabolism - Desulfoluna limicola
KEGG pathway dek00860
Organism: Desulfoluna limicola (Prokaryotes > Bacteria > Thermodesulfobacteriota > Desulfoluna)
Derived from the reference map by orthology, which does not show that the pathway is active here.
Class: Metabolism > Metabolism of cofactors and vitamins

Heme biosynthesis, archaea, siroheme => heme (module M00847, complete in this genome)
1) Siroheme => 12,18-Didecarboxysiroheme. Siroheme <=> 12,18-Didecarboxysiroheme + 2 CO2 (R12000, EC 4.1.1.111). Catalysed by siroheme decarboxylase: DSLASN_39250, DSLASN_48480.
2) 12,18-Didecarboxysiroheme <=> Fe-coproporphyrin III (R12001). Catalysed by Fe-coproporphyrin III synthase: ahbC (DSLASN_21450).
3) Fe-coproporphyrin III => Heme. Fe-coproporphyrin III + 2 S-Adenosyl-L-methionine <=> Heme + 2 CO2 + 2 5'-Deoxyadenosine + 2 L-Methionine (R12002, EC 1.3.98.6). Catalysed by AdoMet-dependent heme synthase: DSLASN_21470.

Cobalamin biosynthesis, anaerobic, uroporphyrinogen III => sirohydrochlorin => cobyrinate a,c-diamide (module M00924, partly present)
1) Uroporphyrinogen III => Precorrin 2. 2 S-Adenosyl-L-methionine + Uroporphyrinogen III <=> 2 S-Adenosyl-L-homocysteine + Precorrin 2 (R03194, EC 2.1.1.107). Catalysed by uroporphyrinogen III methyltransferase / synthase: DSLASN_31470.
2) Precorrin 2 => Sirohydrochlorin. Precorrin 2 + NAD+ <=> Sirohydrochlorin + NADH + H+ (R03947, EC 1.3.1.76). Catalysed by precorrin-2 dehydrogenase: DSLASN_39020.
3) Sirohydrochlorin => Cobalt-sirohydrochlorin. Sirohydrochlorin + Cobalt ion <=> Cobalt-sirohydrochlorin + 2 H+ (R05807, EC 4.99.1.3). Catalysed by sirohydrochlorin cobaltochelatase: DSLASN_01920.
4) Cobalt-sirohydrochlorin => Cobalt-factor III. Cobalt-sirohydrochlorin + S-Adenosyl-L-methionine <=> Cobalt-factor III + S-Adenosyl-L-homocysteine (R05808, EC 2.1.1.151). Catalysed by precorrin-2/cobalt-factor-2 C20-methyltransferase: cobI (DSLASN_01980).
5) Cobalt-factor III => Cobalt-precorrin 4. S-Adenosyl-L-methionine + Cobalt-factor III + Reduced acceptor <=> S-Adenosyl-L-homocysteine + Cobalt-precorrin 4 + Acceptor (R11580, EC 2.1.1.272). Catalysed by precorrin-3B C17-methyltransferase / cobalt-factor III methyltransferase: DSLASN_02050.
6) Cobalt-precorrin 4 => Cobalt-precorrin 5A. Cobalt-precorrin 4 + S-Adenosyl-L-methionine <=> Cobalt-precorrin 5A + S-Adenosyl-L-homocysteine (R05810, EC 2.1.1.271). Catalysed by precorrin-4/cobalt-precorrin-4 C11-methyltransferase: cbiF (DSLASN_02030).
7) Cobalt-precorrin 5A => Cobalt-precorrin 5B. Cobalt-precorrin 5A + H2O <=> Cobalt-precorrin 5B + Acetaldehyde (R07772, EC 3.7.1.12). Catalysed by cobalt-precorrin 5A hydrolase: cbiG (DSLASN_02040).
8) Cobalt-precorrin 5B => Cobalt-precorrin 6. Cobalt-precorrin 5B + S-Adenosyl-L-methionine <=> Cobalt-precorrin 6 + S-Adenosyl-L-homocysteine (R07773, EC 2.1.1.195). Catalysed by cobalt-precorrin-5B (C1)-methyltransferase: cbiD (DSLASN_02010).
9) Cobalt-precorrin 6 => Cobalt-dihydro-precorrin 6. Reaction R05812. No gene is listed for this step.
10) Cobalt-dihydro-precorrin 6 => Cobalt-precorrin 7. Cobalt-dihydro-precorrin 6 + S-Adenosyl-L-methionine <=> Cobalt-precorrin 7 + S-Adenosyl-L-homocysteine + CO2 (R07774, EC 2.1.1.196). Catalysed by precorrin-6B C5,15-methyltransferase / cobalt-precorrin-6B C5,C15-methyltransferase: cobL (DSLASN_02020).
11) Cobalt-precorrin 7 => Cobalt-precorrin 8. Cobalt-precorrin 7 + S-Adenosyl-L-methionine <=> Cobalt-precorrin 8 + S-Adenosyl-L-homocysteine (R07775, EC 2.1.1.289). Catalysed by precorrin-6B C5,15-methyltransferase / cobalt-precorrin-6B C5,C15-methyltransferase: cobL.
12) Cobalt-precorrin 8 <=> Cobyrinate (R05814, EC 5.4.99.60). Catalysed by precorrin-8X/cobalt-precorrin-8 methylmutase: cbiC (DSLASN_01970).
13) Cobyrinate => Cob(II)yrinate a,c diamide. Cobyrinate + 2 L-Glutamine + 2 ATP + 2 H2O <=> Cob(II)yrinate a,c diamide + 2 L-Glutamate + 2 ADP + 2 Orthophosphate (R05815, EC 6.3.5.11). Catalysed by cobyrinic acid a,c-diamide synthase: cbiA (DSLASN_01960), cobB (DSLASN_38000).

Cobalamin biosynthesis, cobyrinate a,c-diamide => cobalamin (module M00122, partly present)
1) Cob(II)yrinate a,c diamide => Adenosyl cobyrinate a,c diamide. 2 ATP + 2 Cob(II)yrinate a,c diamide + [Reduced NADPH---hemoprotein reductase] <=> 2 Triphosphate + 2 Adenosyl cobyrinate a,c diamide + [Oxidized NADPH---hemoprotein reductase] (R12184, EC 2.5.1.17). Catalysed by cob(I)alamin adenosyltransferase: cobO (DSLASN_02060), DSLASN_10460.
2) Adenosyl cobyrinate a,c diamide => Adenosyl cobyrinate hexaamide. Adenosyl cobyrinate a,c diamide + 4 L-Glutamine + 4 ATP + 4 H2O <=> Adenosyl cobyrinate hexaamide + 4 L-Glutamate + 4 Orthophosphate + 4 ADP (R05225, EC 6.3.5.10). Catalysed by adenosylcobyric acid synthase: cobQ (DSLASN_02070).
3) Adenosyl cobyrinate hexaamide => Adenosyl cobinamide. ATP + Adenosyl cobyrinate hexaamide + (R)-1-Aminopropan-2-ol <=> ADP + Orthophosphate + Adenosyl cobinamide (R07302, EC 6.3.1.10). Catalysed by adenosylcobinamide-phosphate synthase: cobD_2 (DSLASN_02120).
4) Adenosyl cobinamide => Adenosyl cobinamide phosphate. Adenosyl cobinamide + ATP <=> Adenosyl cobinamide phosphate + ADP (R05221, EC 2.7.1.156). Catalysed by adenosylcobinamide kinase / adenosylcobinamide-phosphate guanylyltransferase: cobU (DSLASN_02080). Alternatively: Adenosyl cobinamide + GTP <=> Adenosyl cobinamide phosphate + GDP (R06558, EC 2.7.1.156). Catalysed by adenosylcobinamide kinase / adenosylcobinamide-phosphate guanylyltransferase: cobU.
  Alternative to steps 3-4: Adenosyl cobyrinate hexaamide => Adenosyl cobinamide phosphate. Adenosyl cobyrinate hexaamide + D-1-Aminopropan-2-ol O-phosphate + ATP <=> Adenosyl cobinamide phosphate + ADP + Orthophosphate (R06529, EC 6.3.1.10). Catalysed by adenosylcobinamide-phosphate synthase: cobD_2.
5) Adenosyl cobinamide phosphate => Adenosine-GDP-cobinamide. Adenosyl cobinamide phosphate + GTP <=> Adenosine-GDP-cobinamide + Diphosphate (R05222, EC 2.7.7.62). Catalysed by adenosylcobinamide kinase / adenosylcobinamide-phosphate guanylyltransferase: cobU.
6) New starting compound: Dimethylbenzimidazole => N1-(5-Phospho-alpha-D-ribosyl)-5,6-dimethylbenzimidazole. Nicotinate D-ribonucleotide + Dimethylbenzimidazole <=> Nicotinate + N1-(5-Phospho-alpha-D-ribosyl)-5,6-dimethylbenzimidazole + H+ (R04148, EC 2.4.2.21). Catalysed by nicotinate-nucleotide--dimethylbenzimidazole phosphoribosyltransferase: cobT (DSLASN_49300).
7) N1-(5-Phospho-alpha-D-ribosyl)-5,6-dimethylbenzimidazole => alpha-Ribazole. Reaction R04594. No gene is listed for this step.
8) Adenosine-GDP-cobinamide + alpha-Ribazole => Cobamide coenzyme. Cobamide coenzyme + GMP <=> Adenosine-GDP-cobinamide + alpha-Ribazole (R05223, EC 2.7.8.26). Catalysed by adenosylcobinamide-GDP ribazoletransferase: cobS (DSLASN_02090).

Heme biosynthesis, plants and bacteria, glutamate => heme (module M00121, partly present)
1) L-Glutamate => L-Glutamyl-tRNA(Glu). tRNA(Glu) + L-Glutamate + ATP <=> L-Glutamyl-tRNA(Glu) + Diphosphate + AMP (R05578, EC 6.1.1.17). Catalysed by glutamyl-tRNA synthetase: gltX (DSLASN_36470).
2) L-Glutamyl-tRNA(Glu) => (S)-4-Amino-5-oxopentanoate. L-Glutamyl-tRNA(Glu) + NADPH + H+ <=> (S)-4-Amino-5-oxopentanoate + tRNA(Glu) + NADP+ (R04109, EC 1.2.1.70). Catalysed by glutamyl-tRNA reductase: hemA (DSLASN_39040).
3) (S)-4-Amino-5-oxopentanoate => 5-Aminolevulinate. 5-Aminolevulinate <=> (S)-4-Amino-5-oxopentanoate (R02272, EC 5.4.3.8). Catalysed by glutamate-1-semialdehyde 2,1-aminomutase: hemL (DSLASN_06870), DSLASN_22010, DSLASN_23790.
4) 5-Aminolevulinate => Porphobilinogen. 2 5-Aminolevulinate <=> Porphobilinogen + 2 H2O (R00036, EC 4.2.1.24). Catalysed by porphobilinogen synthase: hemB (DSLASN_21460).
5) Porphobilinogen => Hydroxymethylbilane. 4 Porphobilinogen + H2O <=> Hydroxymethylbilane + 4 Ammonia (R00084, EC 2.5.1.61). Catalysed by hydroxymethylbilane synthase: hemC_1 (DSLASN_26350), hemC_2 (DSLASN_31460).
6) Hydroxymethylbilane => Uroporphyrinogen III. Hydroxymethylbilane <=> Uroporphyrinogen III + H2O (R03165, EC 4.2.1.75). Catalysed by uroporphyrinogen III methyltransferase / synthase: DSLASN_31470.
7) Uroporphyrinogen III => Coproporphyrinogen III. Reaction R03197. No gene is listed for this step.
8) Coproporphyrinogen III => Protoporphyrinogen IX. Reaction R03220 or R06895. No gene is listed for this step.
9) Protoporphyrinogen IX => Protoporphyrin. Protoporphyrinogen IX + 3 Quinone <=> Protoporphyrin + 3 Hydroquinone (R09489, EC 1.3.5.3). Catalysed by menaquinone-dependent protoporphyrinogen oxidase: DSLASN_35500.
10) Protoporphyrin => Heme. Reaction R00310. No gene is listed for this step.

Cobalamin biosynthesis, aerobic, uroporphyrinogen III => precorrin 2 => cobyrinate a,c-diamide (module M00925, partly present)
1) Uroporphyrinogen III => Precorrin 2. Reaction R03194 (DSLASN_31470), as in step 1 of module M00924.
2) Precorrin 2 => Precorrin 3A. S-Adenosyl-L-methionine + Precorrin 2 <=> S-Adenosyl-L-homocysteine + Precorrin 3A + H+ (R03948, EC 2.1.1.130). Catalysed by precorrin-2/cobalt-factor-2 C20-methyltransferase: cobI.
3) Precorrin 3A => Precorrin 3B. Reaction R05217. No gene is listed for this step.
4) Precorrin 3B => Precorrin 4. S-Adenosyl-L-methionine + Precorrin 3B <=> S-Adenosyl-L-homocysteine + Precorrin 4 (R05180, EC 2.1.1.131). Catalysed by precorrin-3B C17-methyltransferase / cobalt-factor III methyltransferase: DSLASN_02050.
5) Precorrin 4 => Precorrin 5. S-Adenosyl-L-methionine + Precorrin 4 <=> S-Adenosyl-L-homocysteine + Precorrin 5 (R05181, EC 2.1.1.133). Catalysed by precorrin-4/cobalt-precorrin-4 C11-methyltransferase: cbiF.
6) Precorrin 5 => Precorrin 6X. Reaction R05219. No gene is listed for this step.
7) Precorrin 6X => Precorrin 6Y. Reaction R05150. No gene is listed for this step.
8) Precorrin 6Y => Precorrin 8X. 2 S-Adenosyl-L-methionine + Precorrin 6Y <=> 2 S-Adenosyl-L-homocysteine + Precorrin 8X + CO2 (R05149, EC 2.1.1.132). Catalysed by precorrin-6B C5,15-methyltransferase / cobalt-precorrin-6B C5,C15-methyltransferase: cobL.
9) Precorrin 8X <=> Hydrogenobyrinate (R05177, EC 5.4.99.61). Catalysed by precorrin-8X/cobalt-precorrin-8 methylmutase: cbiC.
10) Hydrogenobyrinate => Hydrogenobyrinate a,c diamide. Hydrogenobyrinate + 2 L-Glutamine + 2 ATP + 2 H2O <=> Hydrogenobyrinate a,c diamide + 2 Orthophosphate + 2 L-Glutamate + 2 ADP (R05224, EC 6.3.5.9). Catalysed by cobyrinic acid a,c-diamide synthase: cbiA, cobB.
11) Hydrogenobyrinate a,c diamide => Cob(II)yrinate a,c diamide. Reaction R05227. No gene is listed for this step.

Further reactions
  Cob(I)yrinate a,c diamide => Adenosyl cobyrinate a,c diamide. Cob(I)yrinate a,c diamide + ATP <=> Adenosyl cobyrinate a,c diamide + Triphosphate (R05220, EC 2.5.1.17). Catalysed by cob(I)alamin adenosyltransferase: cobO, DSLASN_10460.
  Fe2+ => Fe3+. Oxygen + 4 Fe2+ + 4 H+ <=> 4 Fe3+ + 2 H2O (R00078, EC 1.16.3.1). Catalysed by bacterioferritin: bfr (DSLASN_19510).
  Heme => Heme O. Heme + H2O + trans,trans-Farnesyl diphosphate <=> Heme O + Diphosphate (R07411, EC 2.5.1.141). Catalysed by heme o synthase: DSLASN_22080.
  Cobamide coenzyme => Adenosyl cobinamide phosphate. Cobamide coenzyme + H2O <=> Adenosyl cobinamide phosphate + alpha-Ribazole (R12857). Catalysed by adenosylcobalamin phosphodiesterase: DSLASN_48430.
  Cob(I)alamin => Cobamide coenzyme. ATP + Cob(I)alamin <=> Triphosphate + Cobamide coenzyme (R01492, EC 2.5.1.154, 2.5.1.17). Catalysed by ethanolamine utilization cobalamin adenosyltransferase: DSLASN_11370, DSLASN_11650; cob(I)alamin adenosyltransferase: cobO, DSLASN_10460.
  Cobinamide => Adenosyl cobinamide. ATP + Cobinamide <=> Triphosphate + Adenosyl cobinamide (R07268, EC 2.5.1.17). Catalysed by cob(I)alamin adenosyltransferase: cobO, DSLASN_10460.
  Aminoimidazole ribotide => 5-Hydroxybenzimidazole. Aminoimidazole ribotide + S-Adenosyl-L-methionine + Reduced acceptor <=> 5-Hydroxybenzimidazole + 5'-Deoxyadenosine + L-Methionine + Formate + Ammonia + Orthophosphate + Acceptor (R11919, EC 4.1.99.23). Catalysed by 5-hydroxybenzimidazole synthase: thiC_2 (DSLASN_49290).

Modules complete in this genome
  Heme biosynthesis, archaea, siroheme => heme (M00847)
